# Photosynthesis > photophosphorylation > photosystem I > PS-I complex > component PsaE

Organism: Allium sativum
Source: MapMan bin assignment (PLAZA 5.0)

Genes assigned to this bin (1):
- Asa2G06473

Identifier: 1.1.4.2.5
Parent bin: Photosynthesis > photophosphorylation > photosystem I > PS-I complex
